# Cell wall organisation > pectin > modification and degradation > polygalacturonase activities > non-catalytic polygalacturonase regulator

Organism: Zoysia japonica ssp. nagirizaki
Source: MapMan bin assignment (PLAZA 5.0)

Genes assigned to this bin (2):
- Zjn_sc00039.1.g05480.1.sm.mk
- Zjn_sc00134.1.g00370.1.sm.mk

Identifier: 21.3.5.1.4
Parent bin: Cell wall organisation > pectin > modification and degradation > polygalacturonase activities
